Organism: Glycine max
Source: PlantRegMap (part 2 of 2)
Method: promoter motif matches that lie in conserved elements or pass the FunTFBS conservation filter

Targets with a motif in a conserved element, continued:
Glyma.07G069300 Glyma.07G072300 Glyma.07G076100 Glyma.07G076700 Glyma.07G076800 Glyma.07G081300 Glyma.07G083500 Glyma.07G083800 Glyma.07G085800 Glyma.07G086500 Glyma.07G088400 Glyma.07G089000 Glyma.07G089300 Glyma.07G099100 Glyma.07G099400 Glyma.07G103500 Glyma.07G105900 Glyma.07G106000 Glyma.07G110700 Glyma.07G112500 Glyma.07G114400 Glyma.07G117000 Glyma.07G123900 Glyma.07G125300 Glyma.07G127300
Glyma.07G128100 Glyma.07G131000 Glyma.07G132400 Glyma.07G132600 Glyma.07G133700 Glyma.07G134000 Glyma.07G138700 Glyma.07G138800 Glyma.07G139500 Glyma.07G144900 Glyma.07G150400 Glyma.07G151100 Glyma.07G153900 Glyma.07G158600 Glyma.07G162400 Glyma.07G163900 Glyma.07G168100 Glyma.07G168600 Glyma.07G169000 Glyma.07G193900 Glyma.07G195400 Glyma.07G201800 Glyma.07G207300 Glyma.07G207700 Glyma.07G208400
Glyma.07G210500 Glyma.07G212200 Glyma.07G216600 Glyma.07G218000 Glyma.07G219400 Glyma.07G221300 Glyma.07G222000 Glyma.07G223000 Glyma.07G225300 Glyma.07G225500 Glyma.07G228700 Glyma.07G229300 Glyma.07G233400 Glyma.07G238500 Glyma.07G239600 Glyma.07G240700 Glyma.07G246200 Glyma.07G259100 Glyma.07G261800 Glyma.07G270200 Glyma.08G000800 Glyma.08G001800 Glyma.08G007200 Glyma.08G010200 Glyma.08G013300
Glyma.08G016400 Glyma.08G016900 Glyma.08G018800 Glyma.08G020700 Glyma.08G021600 Glyma.08G023000 Glyma.08G025200 Glyma.08G026400 Glyma.08G036200 Glyma.08G036900 Glyma.08G038400 Glyma.08G040600 Glyma.08G041100 Glyma.08G043000 Glyma.08G053700 Glyma.08G056000 Glyma.08G056800 Glyma.08G061100 Glyma.08G061700 Glyma.08G069400 Glyma.08G072700 Glyma.08G078500 Glyma.08G086300 Glyma.08G092400 Glyma.08G092600
Glyma.08G098600 Glyma.08G101200 Glyma.08G112900 Glyma.08G113000 Glyma.08G114700 Glyma.08G119800 Glyma.08G122400 Glyma.08G124600 Glyma.08G126500 Glyma.08G129400 Glyma.08G134100 Glyma.08G138700 Glyma.08G141000 Glyma.08G148500 Glyma.08G148900 Glyma.08G154500 Glyma.08G158400 Glyma.08G161300 Glyma.08G163500 Glyma.08G165900 Glyma.08G168300 Glyma.08G171800 Glyma.08G173100 Glyma.08G173900 Glyma.08G174000
Glyma.08G174200 Glyma.08G174500 Glyma.08G176400 Glyma.08G183200 Glyma.08G184000 Glyma.08G185100 Glyma.08G188000 Glyma.08G188400 Glyma.08G190400 Glyma.08G192300 Glyma.08G192600 Glyma.08G201400 Glyma.08G201700 Glyma.08G203400 Glyma.08G205700 Glyma.08G206100 Glyma.08G206300 Glyma.08G214600 Glyma.08G236600 Glyma.08G237500 Glyma.08G239500 Glyma.08G241500 Glyma.08G243400 Glyma.08G245500 Glyma.08G248200
Glyma.08G255900 Glyma.08G256300 Glyma.08G257600 Glyma.08G258100 Glyma.08G258400 Glyma.08G258500 Glyma.08G263800 Glyma.08G266400 Glyma.08G274200 Glyma.08G280200 Glyma.08G280400 Glyma.08G286600 Glyma.08G288200 Glyma.08G289300 Glyma.08G298400 Glyma.08G298700 Glyma.08G309400 Glyma.08G310800 Glyma.08G314300 Glyma.08G324000 Glyma.08G325200 Glyma.08G329800 Glyma.08G331100 Glyma.08G331500 Glyma.08G332200
Glyma.08G336000 Glyma.08G336300 Glyma.08G336500 Glyma.08G342600 Glyma.08G344100 Glyma.08G347600 Glyma.08G347800 Glyma.08G358100 Glyma.08G362700 Glyma.08G367700 Glyma.09G002300 Glyma.09G005800 Glyma.09G011300 Glyma.09G013300 Glyma.09G014600 Glyma.09G015400 Glyma.09G023200 Glyma.09G030300 Glyma.09G030700 Glyma.09G032400 Glyma.09G034300 Glyma.09G041000 Glyma.09G042800 Glyma.09G046300 Glyma.09G056700
Glyma.09G063200 Glyma.09G067300 Glyma.09G067900 Glyma.09G069000 Glyma.09G069700 Glyma.09G071600 Glyma.09G073200 Glyma.09G080500 Glyma.09G084400 Glyma.09G088300 Glyma.09G089000 Glyma.09G089500 Glyma.09G093700 Glyma.09G096000 Glyma.09G102500 Glyma.09G109500 Glyma.09G112300 Glyma.09G113500 Glyma.09G115100 Glyma.09G115900 Glyma.09G116400 Glyma.09G123200 Glyma.09G125000 Glyma.09G125100 Glyma.09G125300
Glyma.09G125600 Glyma.09G126400 Glyma.09G132800 Glyma.09G133600 Glyma.09G135100 Glyma.09G135400 Glyma.09G136800 Glyma.09G137600 Glyma.09G143100 Glyma.09G143900 Glyma.09G145400 Glyma.09G146800 Glyma.09G147600 Glyma.09G148100 Glyma.09G148700 Glyma.09G149100 Glyma.09G151600 Glyma.09G156200 Glyma.09G167400 Glyma.09G168100 Glyma.09G169500 Glyma.09G170200 Glyma.09G172100 Glyma.09G174100 Glyma.09G178200
Glyma.09G180500 Glyma.09G182500 Glyma.09G187700 Glyma.09G188600 Glyma.09G189000 Glyma.09G192500 Glyma.09G200500 Glyma.09G203000 Glyma.09G205100 Glyma.09G205600 Glyma.09G207400 Glyma.09G210900 Glyma.09G212800 Glyma.09G213200 Glyma.09G216600 Glyma.09G218600 Glyma.09G218700 Glyma.09G234200 Glyma.09G238600 Glyma.09G245400 Glyma.09G255400 Glyma.09G267100 Glyma.09G274600 Glyma.09G275100 Glyma.10G001100
Glyma.10G006400 Glyma.10G008700 Glyma.10G009700 Glyma.10G009900 Glyma.10G011800 Glyma.10G019300 Glyma.10G020600 Glyma.10G021500 Glyma.10G025000 Glyma.10G027000 Glyma.10G029000 Glyma.10G029100 Glyma.10G036800 Glyma.10G037600 Glyma.10G038200 Glyma.10G041700 Glyma.10G044200 Glyma.10G046100 Glyma.10G047200 Glyma.10G054800 Glyma.10G055000 Glyma.10G058200 Glyma.10G063800 Glyma.10G067200 Glyma.10G074400
Glyma.10G076100 Glyma.10G078200 Glyma.10G078500 Glyma.10G079000 Glyma.10G081500 Glyma.10G083500 Glyma.10G095100 Glyma.10G097800 Glyma.10G098500 Glyma.10G098600 Glyma.10G100400 Glyma.10G103700 Glyma.10G107600 Glyma.10G113100 Glyma.10G116800 Glyma.10G117600 Glyma.10G117900 Glyma.10G123100 Glyma.10G123200 Glyma.10G124400 Glyma.10G124500 Glyma.10G125000 Glyma.10G125300 Glyma.10G126900 Glyma.10G128200
Glyma.10G128300 Glyma.10G131100 Glyma.10G136100 Glyma.10G136800 Glyma.10G149200 Glyma.10G150000 Glyma.10G159200 Glyma.10G161200 Glyma.10G163500 Glyma.10G164100 Glyma.10G164300 Glyma.10G164900 Glyma.10G165400 Glyma.10G165900 Glyma.10G167900 Glyma.10G170800 Glyma.10G173800 Glyma.10G180800 Glyma.10G181700 Glyma.10G184800 Glyma.10G188500 Glyma.10G192400 Glyma.10G196600 Glyma.10G198300 Glyma.10G198600
Glyma.10G199500 Glyma.10G204200 Glyma.10G204300 Glyma.10G205000 Glyma.10G205300 Glyma.10G205400 Glyma.10G206500 Glyma.10G206600 Glyma.10G211000 Glyma.10G211800 Glyma.10G213500 Glyma.10G215000 Glyma.10G217100 Glyma.10G217300 Glyma.10G221200 Glyma.10G225100 Glyma.10G229200 Glyma.10G232800 Glyma.10G235500 Glyma.10G244000 Glyma.10G246000 Glyma.10G246200 Glyma.10G246800 Glyma.10G248600 Glyma.10G249300
Glyma.10G250300 Glyma.10G258800 Glyma.10G260400 Glyma.10G262200 Glyma.10G263600 Glyma.10G266100 Glyma.10G267900 Glyma.10G272700 Glyma.10G275900 Glyma.10G277800 Glyma.10G280000 Glyma.10G281000 Glyma.10G282500 Glyma.10G283000 Glyma.10G290000 Glyma.10G290700 Glyma.10G292300 Glyma.10G292400 Glyma.10G292500 Glyma.11G006300 Glyma.11G010000 Glyma.11G010100 Glyma.11G010700 Glyma.11G012600 Glyma.11G012700
Glyma.11G015600 Glyma.11G016100 Glyma.11G018900 Glyma.11G021600 Glyma.11G028600 Glyma.11G031200 Glyma.11G037900 Glyma.11G040600 Glyma.11G043100 Glyma.11G045900 Glyma.11G047400 Glyma.11G053200 Glyma.11G053800 Glyma.11G058700 Glyma.11G064100 Glyma.11G064300 Glyma.11G071000 Glyma.11G072900 Glyma.11G075400 Glyma.11G076100 Glyma.11G076500 Glyma.11G079500 Glyma.11G080200 Glyma.11G082000 Glyma.11G082600
Glyma.11G088800 Glyma.11G093900 Glyma.11G097300 Glyma.11G100800 Glyma.11G109100 Glyma.11G110100 Glyma.11G113400 Glyma.11G114900 Glyma.11G130000 Glyma.11G130600 Glyma.11G130700 Glyma.11G133700 Glyma.11G134300 Glyma.11G135900 Glyma.11G136500 Glyma.11G140100 Glyma.11G140200 Glyma.11G141400 Glyma.11G142700 Glyma.11G144500 Glyma.11G145200 Glyma.11G150200 Glyma.11G156500 Glyma.11G159000 Glyma.11G160000
Glyma.11G162300 Glyma.11G162800 Glyma.11G163700 Glyma.11G166100 Glyma.11G172800 Glyma.11G174400 Glyma.11G178700 Glyma.11G180100 Glyma.11G181500 Glyma.11G186700 Glyma.11G187600 Glyma.11G197900 Glyma.11G199700 Glyma.11G201900 Glyma.11G202500 Glyma.11G203700 Glyma.11G204200 Glyma.11G208600 Glyma.11G208800 Glyma.11G209000 Glyma.11G209400 Glyma.11G209900 Glyma.11G212300 Glyma.11G212400 Glyma.11G213400
Glyma.11G213700 Glyma.11G216200 Glyma.11G222600 Glyma.11G231600 Glyma.11G232600 Glyma.11G233500 Glyma.11G234800 Glyma.11G237700 Glyma.11G239100 Glyma.11G239200 Glyma.11G239600 Glyma.11G244200 Glyma.11G245000 Glyma.11G247100 Glyma.11G247600 Glyma.11G252300 Glyma.11G253100 Glyma.11G254500 Glyma.11G255500 Glyma.12G002800 Glyma.12G003300 Glyma.12G005900 Glyma.12G006300 Glyma.12G016700 Glyma.12G016800
Glyma.12G016900 Glyma.12G021900 Glyma.12G024600 Glyma.12G038600 Glyma.12G038800 Glyma.12G040700 Glyma.12G041600 Glyma.12G043200 Glyma.12G055000 Glyma.12G056300 Glyma.12G056500 Glyma.12G056600 Glyma.12G059800 Glyma.12G060200 Glyma.12G069000 Glyma.12G070300 Glyma.12G071700 Glyma.12G072800 Glyma.12G072900 Glyma.12G073800 Glyma.12G074000 Glyma.12G074200 Glyma.12G081500 Glyma.12G088700 Glyma.12G093800
Glyma.12G099200 Glyma.12G112600 Glyma.12G113800 Glyma.12G114600 Glyma.12G115200 Glyma.12G121000 Glyma.12G129600 Glyma.12G133900 Glyma.12G156900 Glyma.12G160800 Glyma.12G164100 Glyma.12G165100 Glyma.12G169700 Glyma.12G171000 Glyma.12G171200 Glyma.12G171700 Glyma.12G172100 Glyma.12G172200 Glyma.12G172600 Glyma.12G174400 Glyma.12G176000 Glyma.12G177200 Glyma.12G177800 Glyma.12G179000 Glyma.12G180600
Glyma.12G182900 Glyma.12G183300 Glyma.12G188700 Glyma.12G192900 Glyma.12G194400 Glyma.12G202200 Glyma.12G202500 Glyma.12G203600 Glyma.12G207000 Glyma.12G207100 Glyma.12G208000 Glyma.12G210400 Glyma.12G211800 Glyma.12G213200 Glyma.12G213700 Glyma.12G214600 Glyma.12G214700 Glyma.12G215000 Glyma.12G215900 Glyma.12G216000 Glyma.12G217800 Glyma.12G218500 Glyma.12G218600 Glyma.12G220600 Glyma.12G226400
Glyma.12G227700 Glyma.12G230200 Glyma.12G233900 Glyma.12G237500 Glyma.13G000600 Glyma.13G005900 Glyma.13G011200 Glyma.13G011600 Glyma.13G020800 Glyma.13G021800 Glyma.13G022700 Glyma.13G026700 Glyma.13G027600 Glyma.13G028900 Glyma.13G029000 Glyma.13G036800 Glyma.13G050400 Glyma.13G052000 Glyma.13G058100 Glyma.13G058900 Glyma.13G060600 Glyma.13G061200 Glyma.13G062800 Glyma.13G063100 Glyma.13G068700
Glyma.13G069300 Glyma.13G071400 Glyma.13G075700 Glyma.13G082100 Glyma.13G083400 Glyma.13G089700 Glyma.13G089800 Glyma.13G090000 Glyma.13G093800 Glyma.13G094800 Glyma.13G096200 Glyma.13G096900 Glyma.13G097000 Glyma.13G098200 Glyma.13G098400 Glyma.13G101300 Glyma.13G101800 Glyma.13G102600 Glyma.13G105900 Glyma.13G107400 Glyma.13G108500 Glyma.13G109100 Glyma.13G109500 Glyma.13G117400 Glyma.13G125500
Glyma.13G127000 Glyma.13G133000 Glyma.13G138800 Glyma.13G140300 Glyma.13G147300 Glyma.13G147800 Glyma.13G148200 Glyma.13G155000 Glyma.13G155100 Glyma.13G155600 Glyma.13G157200 Glyma.13G158800 Glyma.13G160400 Glyma.13G160700 Glyma.13G164800 Glyma.13G165300 Glyma.13G166200 Glyma.13G166300 Glyma.13G167700 Glyma.13G170000 Glyma.13G170300 Glyma.13G171200 Glyma.13G177500 Glyma.13G182700 Glyma.13G183700
Glyma.13G183800 Glyma.13G188800 Glyma.13G191000 Glyma.13G193700 Glyma.13G196000 Glyma.13G196300 Glyma.13G199300 Glyma.13G203100 Glyma.13G205600 Glyma.13G212000 Glyma.13G214400 Glyma.13G214500 Glyma.13G215000 Glyma.13G215600 Glyma.13G216200 Glyma.13G217800 Glyma.13G219200 Glyma.13G219800 Glyma.13G225900 Glyma.13G229600 Glyma.13G230300 Glyma.13G233300 Glyma.13G235100 Glyma.13G239100 Glyma.13G239600
Glyma.13G244300 Glyma.13G245900 Glyma.13G247200 Glyma.13G252200 Glyma.13G256000 Glyma.13G259100 Glyma.13G259700 Glyma.13G270200 Glyma.13G270300 Glyma.13G270600 Glyma.13G270900 Glyma.13G271300 Glyma.13G272900 Glyma.13G274800 Glyma.13G286400 Glyma.13G286600 Glyma.13G286700 Glyma.13G289800 Glyma.13G290000 Glyma.13G290900 Glyma.13G291400 Glyma.13G292100 Glyma.13G293200 Glyma.13G293300 Glyma.13G293800
Glyma.13G294200 Glyma.13G295400 Glyma.13G305100 Glyma.13G306200 Glyma.13G308200 Glyma.13G308300 Glyma.13G309200 Glyma.13G316000 Glyma.13G316700 Glyma.13G316900 Glyma.13G317700 Glyma.13G318700 Glyma.13G320200 Glyma.13G321900 Glyma.13G323100 Glyma.13G323500 Glyma.13G326100 Glyma.13G327200 Glyma.13G329000 Glyma.13G332700 Glyma.13G336200 Glyma.13G337300 Glyma.13G339000 Glyma.13G339500 Glyma.13G340800
Glyma.13G343200 Glyma.13G343500 Glyma.13G354100 Glyma.13G355700 Glyma.13G358500 Glyma.13G359900 Glyma.13G360100 Glyma.13G360200 Glyma.13G360500 Glyma.13G362700 Glyma.13G367000 Glyma.14G000800 Glyma.14G004100 Glyma.14G006400 Glyma.14G007100 Glyma.14G008000 Glyma.14G008300 Glyma.14G008400 Glyma.14G009100 Glyma.14G012100 Glyma.14G012500 Glyma.14G016100 Glyma.14G016300 Glyma.14G017800 Glyma.14G018000
Glyma.14G019200 Glyma.14G020100 Glyma.14G026900 Glyma.14G035400 Glyma.14G040400 Glyma.14G041200 Glyma.14G041700 Glyma.14G043500 Glyma.14G044500 Glyma.14G049700 Glyma.14G050100 Glyma.14G058300 Glyma.14G059000 Glyma.14G062000 Glyma.14G067500 Glyma.14G070900 Glyma.14G073600 Glyma.14G079900 Glyma.14G080600 Glyma.14G085500 Glyma.14G085600 Glyma.14G089600 Glyma.14G090400 Glyma.14G093900 Glyma.14G094800
Glyma.14G095600 Glyma.14G095900 Glyma.14G098900 Glyma.14G102800 Glyma.14G103300 Glyma.14G103900 Glyma.14G108200 Glyma.14G112300 Glyma.14G112400 Glyma.14G115200 Glyma.14G119300 Glyma.14G122400 Glyma.14G132200 Glyma.14G134600 Glyma.14G136500 Glyma.14G139000 Glyma.14G145700 Glyma.14G153000 Glyma.14G160700 Glyma.14G161100 Glyma.14G162900 Glyma.14G166100 Glyma.14G167100 Glyma.14G173700 Glyma.14G173800
Glyma.14G174200 Glyma.14G174400 Glyma.14G174500 Glyma.14G174900 Glyma.14G176300 Glyma.14G179400 Glyma.14G180300 Glyma.14G183100 Glyma.14G188500 Glyma.14G207800 Glyma.14G208500 Glyma.14G210000 Glyma.14G211900 Glyma.14G219200 Glyma.14G220400 Glyma.15G001200 Glyma.15G004000 Glyma.15G007800 Glyma.15G012500 Glyma.15G013500 Glyma.15G014100 Glyma.15G020400 Glyma.15G023200 Glyma.15G023700 Glyma.15G025600
Glyma.15G027500 Glyma.15G031200 Glyma.15G033600 Glyma.15G039300 Glyma.15G044500 Glyma.15G044800 Glyma.15G047000 Glyma.15G047100 Glyma.15G061200 Glyma.15G063900 Glyma.15G069700 Glyma.15G074200 Glyma.15G078800 Glyma.15G082100 Glyma.15G082400 Glyma.15G082900 Glyma.15G091300 Glyma.15G093200 Glyma.15G095600 Glyma.15G096000 Glyma.15G096500 Glyma.15G104600 Glyma.15G105700 Glyma.15G106300 Glyma.15G106900
Glyma.15G110400 Glyma.15G112000 Glyma.15G113700 Glyma.15G115800 Glyma.15G120300 Glyma.15G123500 Glyma.15G124600 Glyma.15G128300 Glyma.15G131900 Glyma.15G138500 Glyma.15G142000 Glyma.15G144100 Glyma.15G150300 Glyma.15G150500 Glyma.15G158600 Glyma.15G162900 Glyma.15G163700 Glyma.15G164000 Glyma.15G166300 Glyma.15G169500 Glyma.15G173800 Glyma.15G176300 Glyma.15G189000 Glyma.15G197100 Glyma.15G205800
Glyma.15G211100 Glyma.15G212000 Glyma.15G212400 Glyma.15G225100 Glyma.15G226000 Glyma.15G232000 Glyma.15G238400 Glyma.15G240700 Glyma.15G242800 Glyma.15G244100 Glyma.15G245200 Glyma.15G245800 Glyma.15G249900 Glyma.15G250100 Glyma.15G253300 Glyma.15G253500 Glyma.15G255100 Glyma.15G255200 Glyma.15G256600 Glyma.15G258500 Glyma.15G261200 Glyma.15G261600 Glyma.15G262800 Glyma.15G265300 Glyma.15G265400
Glyma.15G268100 Glyma.15G273400 Glyma.15G274000 Glyma.16G005600 Glyma.16G006600 Glyma.16G006800 Glyma.16G007500 Glyma.16G007600 Glyma.16G009400 Glyma.16G011600 Glyma.16G015800 Glyma.16G016100 Glyma.16G016900 Glyma.16G017000 Glyma.16G017900 Glyma.16G019400 Glyma.16G020900 Glyma.16G025100 Glyma.16G025800 Glyma.16G025900 Glyma.16G028700 Glyma.16G028900 Glyma.16G031900 Glyma.16G035000 Glyma.16G037000
Glyma.16G038800 Glyma.16G050300 Glyma.16G051600 Glyma.16G052300 Glyma.16G053800 Glyma.16G053900 Glyma.16G054500 Glyma.16G056600 Glyma.16G057800 Glyma.16G062800 Glyma.16G067300 Glyma.16G067900 Glyma.16G075400 Glyma.16G076000 Glyma.16G077100 Glyma.16G078400 Glyma.16G082700 Glyma.16G086100 Glyma.16G086300 Glyma.16G088700 Glyma.16G090500 Glyma.16G095100 Glyma.16G096100 Glyma.16G097500 Glyma.16G104900
Glyma.16G105000 Glyma.16G106900 Glyma.16G110400 Glyma.16G116000 Glyma.16G124400 Glyma.16G133300 Glyma.16G134500 Glyma.16G138400 Glyma.16G142600 Glyma.16G146100 Glyma.16G147800 Glyma.16G153700 Glyma.16G157700 Glyma.16G166300 Glyma.16G166500 Glyma.16G172000 Glyma.16G177600 Glyma.16G179700 Glyma.16G179800 Glyma.16G182600 Glyma.16G183000 Glyma.16G183200 Glyma.16G185300 Glyma.16G187000 Glyma.16G189200
Glyma.16G198300 Glyma.16G200800 Glyma.16G201100 Glyma.16G204400 Glyma.16G205100 Glyma.16G205700 Glyma.16G206900 Glyma.16G215700 Glyma.16G217400 Glyma.17G001200 Glyma.17G002800 Glyma.17G005800 Glyma.17G008600 Glyma.17G009300 Glyma.17G013700 Glyma.17G015100 Glyma.17G032400 Glyma.17G036800 Glyma.17G039600 Glyma.17G042500 Glyma.17G045100 Glyma.17G050200 Glyma.17G050800 Glyma.17G055400 Glyma.17G056400
Glyma.17G056500 Glyma.17G059100 Glyma.17G059400 Glyma.17G061500 Glyma.17G062600 Glyma.17G063600 Glyma.17G063800 Glyma.17G066700 Glyma.17G068700 Glyma.17G072000 Glyma.17G072200 Glyma.17G072500 Glyma.17G073100 Glyma.17G074300 Glyma.17G075700 Glyma.17G076400 Glyma.17G076900 Glyma.17G082000 Glyma.17G083200 Glyma.17G083300 Glyma.17G090400 Glyma.17G094200 Glyma.17G096800 Glyma.17G097900 Glyma.17G099000
Glyma.17G101100 Glyma.17G102700 Glyma.17G104400 Glyma.17G104800 Glyma.17G109600 Glyma.17G110800 Glyma.17G112500 Glyma.17G113300 Glyma.17G113900 Glyma.17G119600 Glyma.17G121800 Glyma.17G123500 Glyma.17G132100 Glyma.17G133400 Glyma.17G134600 Glyma.17G136200 Glyma.17G138100 Glyma.17G138200 Glyma.17G138700 Glyma.17G139300 Glyma.17G142400 Glyma.17G144000 Glyma.17G149300 Glyma.17G149800 Glyma.17G150000
Glyma.17G150300 Glyma.17G153200 Glyma.17G153800 Glyma.17G155500 Glyma.17G156700 Glyma.17G158100 Glyma.17G159700 Glyma.17G162500 Glyma.17G167600 Glyma.17G167700 Glyma.17G169400 Glyma.17G170300 Glyma.17G172900 Glyma.17G176500 Glyma.17G176600 Glyma.17G178500 Glyma.17G178800 Glyma.17G179900 Glyma.17G184900 Glyma.17G185800 Glyma.17G185900 Glyma.17G189400 Glyma.17G190500 Glyma.17G192800 Glyma.17G195900
Glyma.17G197600 Glyma.17G198300 Glyma.17G202500 Glyma.17G202600 Glyma.17G208100 Glyma.17G210200 Glyma.17G215500 Glyma.17G222600 Glyma.17G223500 Glyma.17G223700 Glyma.17G228800 Glyma.17G234000 Glyma.17G241000 Glyma.17G247300 Glyma.17G248400 Glyma.17G253000 Glyma.17G253300 Glyma.17G256500 Glyma.17G256600 Glyma.17G256900 Glyma.18G003300 Glyma.18G004700 Glyma.18G006900 Glyma.18G009000 Glyma.18G009300
Glyma.18G014200 Glyma.18G014500 Glyma.18G017800 Glyma.18G023500 Glyma.18G031700 Glyma.18G031800 Glyma.18G033800 Glyma.18G041900 Glyma.18G042300 Glyma.18G043000 Glyma.18G043900 Glyma.18G044000 Glyma.18G044400 Glyma.18G045300 Glyma.18G046800 Glyma.18G047400 Glyma.18G050300 Glyma.18G051100 Glyma.18G052100 Glyma.18G052500 Glyma.18G054000 Glyma.18G058100 Glyma.18G062500 Glyma.18G062600 Glyma.18G065800
Glyma.18G070500 Glyma.18G071100 Glyma.18G071500 Glyma.18G074500 Glyma.18G076300 Glyma.18G086100 Glyma.18G089300 Glyma.18G089900 Glyma.18G091600 Glyma.18G091900 Glyma.18G097200 Glyma.18G102700 Glyma.18G104900 Glyma.18G106900 Glyma.18G108000 Glyma.18G109600 Glyma.18G111600 Glyma.18G116800 Glyma.18G117000 Glyma.18G122100 Glyma.18G122600 Glyma.18G132600 Glyma.18G133000 Glyma.18G137000 Glyma.18G139000
Glyma.18G151900 Glyma.18G155500 Glyma.18G155700 Glyma.18G156000 Glyma.18G156800 Glyma.18G158000 Glyma.18G159100 Glyma.18G167300 Glyma.18G173100 Glyma.18G174500 Glyma.18G175300 Glyma.18G176200 Glyma.18G181300 Glyma.18G181500 Glyma.18G186300 Glyma.18G190100 Glyma.18G198700 Glyma.18G199400 Glyma.18G199900 Glyma.18G202400 Glyma.18G202900 Glyma.18G213700 Glyma.18G217800 Glyma.18G220100 Glyma.18G236500
Glyma.18G245900 Glyma.18G246700 Glyma.18G246800 Glyma.18G247200 Glyma.18G247300 Glyma.18G247800 Glyma.18G251800 Glyma.18G259300 Glyma.18G267000 Glyma.18G269000 Glyma.18G271600 Glyma.18G272300 Glyma.18G273400 Glyma.18G273500 Glyma.18G280500 Glyma.18G280800 Glyma.18G282000 Glyma.18G282100 Glyma.18G284500 Glyma.18G289200 Glyma.18G291400 Glyma.19G002200 Glyma.19G002700 Glyma.19G002800 Glyma.19G003900
Glyma.19G006400 Glyma.19G008200 Glyma.19G014900 Glyma.19G021400 Glyma.19G023000 Glyma.19G027500 Glyma.19G032700 Glyma.19G033500 Glyma.19G034600 Glyma.19G037300 Glyma.19G037600 Glyma.19G044400 Glyma.19G045200 Glyma.19G050700 Glyma.19G059600 Glyma.19G061600 Glyma.19G067500 Glyma.19G068500 Glyma.19G073000 Glyma.19G079900 Glyma.19G081800 Glyma.19G087500 Glyma.19G095100 Glyma.19G095300 Glyma.19G097400
Glyma.19G099900 Glyma.19G101200 Glyma.19G112800 Glyma.19G121300 Glyma.19G121700 Glyma.19G121900 Glyma.19G122200 Glyma.19G126300 Glyma.19G127400 Glyma.19G130200 Glyma.19G130900 Glyma.19G132300 Glyma.19G140300 Glyma.19G143600 Glyma.19G146200 Glyma.19G146400 Glyma.19G154800 Glyma.19G155800 Glyma.19G156200 Glyma.19G156700 Glyma.19G156900 Glyma.19G160500 Glyma.19G168700 Glyma.19G170000 Glyma.19G180000
Glyma.19G196600 Glyma.19G199100 Glyma.19G200200 Glyma.19G204000 Glyma.19G209000 Glyma.19G211200 Glyma.19G214500 Glyma.19G232300 Glyma.19G234000 Glyma.19G241800 Glyma.19G246300 Glyma.19G246600 Glyma.19G249100 Glyma.19G252600 Glyma.19G252900 Glyma.19G255100 Glyma.19G260400 Glyma.19G261000 Glyma.19G264200 Glyma.20G005200 Glyma.20G005900 Glyma.20G006000 Glyma.20G012400 Glyma.20G013500 Glyma.20G014400
Glyma.20G014500 Glyma.20G014600 Glyma.20G017400 Glyma.20G017600 Glyma.20G018700 Glyma.20G026700 Glyma.20G027500 Glyma.20G033600 Glyma.20G035300 Glyma.20G037800 Glyma.20G042300 Glyma.20G043200 Glyma.20G047100 Glyma.20G051500 Glyma.20G054800 Glyma.20G056200 Glyma.20G060400 Glyma.20G073000 Glyma.20G073500 Glyma.20G073600 Glyma.20G073800 Glyma.20G074100 Glyma.20G076100 Glyma.20G077300 Glyma.20G077700
Glyma.20G079600 Glyma.20G083500 Glyma.20G086700 Glyma.20G086900 Glyma.20G091700 Glyma.20G096700 Glyma.20G098800 Glyma.20G106700 Glyma.20G109400 Glyma.20G111800 Glyma.20G114000 Glyma.20G116000 Glyma.20G116200 Glyma.20G117200 Glyma.20G117900 Glyma.20G126300 Glyma.20G128200 Glyma.20G128700 Glyma.20G129200 Glyma.20G132700 Glyma.20G133500 Glyma.20G141300 Glyma.20G144400 Glyma.20G145000 Glyma.20G148600
Glyma.20G150100 Glyma.20G150300 Glyma.20G151700 Glyma.20G151800 Glyma.20G155100 Glyma.20G157200 Glyma.20G158900 Glyma.20G161500 Glyma.20G165800 Glyma.20G175000 Glyma.20G175300 Glyma.20G175400 Glyma.20G175500 Glyma.20G178700 Glyma.20G179000 Glyma.20G180000 Glyma.20G180300 Glyma.20G180400 Glyma.20G181200 Glyma.20G183700 Glyma.20G184000 Glyma.20G185100 Glyma.20G185400 Glyma.20G185500 Glyma.20G185900
Glyma.20G186500 Glyma.20G188500 Glyma.20G189600 Glyma.20G190100 Glyma.20G191400 Glyma.20G194300 Glyma.20G194600 Glyma.20G195600 Glyma.20G197800 Glyma.20G198000 Glyma.20G201200 Glyma.20G202200 Glyma.20G208600 Glyma.20G208800 Glyma.20G209700 Glyma.20G209800 Glyma.20G211000 Glyma.20G211400 Glyma.20G211500 Glyma.20G221600 Glyma.20G221700 Glyma.20G223500 Glyma.20G224100 Glyma.20G226200 Glyma.20G226600
Glyma.20G226700 Glyma.20G228800 Glyma.20G232100 Glyma.20G238400 Glyma.20G243200 Glyma.20G243600 Glyma.20G246800 Glyma.20G247400 Glyma.20G249000 Glyma.U002100 Glyma.U006400 Glyma.U011600 Glyma.U013800 Glyma.U015500 Glyma.U019400 Glyma.U020700 Glyma.U021300 Glyma.U024300 Glyma.U029500 Glyma.U030500 Glyma.U034300 Glyma.U037800 Glyma.U039200 Glyma.U044100

Regulon: Glyma.09G248200 targets
